AGORA2 Shewanella woodyi ATCC 51908: CoA synthesis
Organism: Shewanella woodyi ATCC 51908
11 reactions and 10 genes.

- 3-methyl-2-oxobutanoate + H2O + 5,10-Methylenetetrahydrofolate → 2-Dehydropantoate + 5,6,7,8-Tetrahydrofolate in the cytosol. 3-methyl-2-oxobutanoate hydroxymethyltransferase (EC 2.1.2.11), encoded by Shewanella_woodyi_ATCC_51908__.RAST.CDS.4023. MetaNetX MNXR3626.
- 2-Dehydropantoate + H+ + NADPH ⇌ NADP+ + (R)-Pantoate in the cytosol. 2 dehydropantoate 2 reductase (EC 1.1.1.169), encoded by Shewanella_woodyi_ATCC_51908__.RAST.CDS.469 or Shewanella_woodyi_ATCC_51908__.RAST.CDS.3858. MetaNetX MNXR1788.
- beta-alanine + ATP + (R)-Pantoate → AMP + H+ + (R)-Pantothenate + Diphosphate in the cytosol. pantothenate synthase (EC 6.3.2.1), encoded by Shewanella_woodyi_ATCC_51908__.RAST.CDS.4024. MetaNetX MNXR4088.
- ATP + (R)-Pantothenate → D-4-Phosphopantothenate + ADP + H+ in the cytosol. Pantothenate Kinase (EC 2.7.1.33), encoded by Shewanella_woodyi_ATCC_51908__.RAST.CDS.4967. Rhea 16376; KEGG R03018; MetaNetX MNXR103050.
- D-4-Phosphopantothenate + ATP + L-cysteine → N-((R)-4-Phosphopantothenoyl)-L-cysteine + AMP + H+ + Diphosphate in the cytosol. Phosphopantothenate-Cysteine Ligase (EC 6.3.2.-, 6.3.2.5), encoded by Shewanella_woodyi_ATCC_51908__.RAST.CDS.4818. Rhea 25159; KEGG R04230; MetaNetX MNXR103120.
- N-((R)-4-Phosphopantothenoyl)-L-cysteine + H+ → CO2 + Pantetheine 4-phosphate in the cytosol. Phosphopantothenoylcysteine Decarboxylase (EC 4.1.1.36), encoded by Shewanella_woodyi_ATCC_51908__.RAST.CDS.4818 and Shewanella_woodyi_ATCC_51908__.RAST.CDS.4818. Rhea 16796; KEGG R03269; MetaNetX MNXR103098.
- ATP + H+ + Pantetheine 4-phosphate → Dephospho-CoA + Diphosphate in the cytosol. Phosphopantetheine Adenylyltransferase (Ec 2.7.7.3), encoded by Shewanella_woodyi_ATCC_51908__.RAST.CDS.85. MetaNetX MNXR4514.
- ATP + Dephospho-CoA → ADP + CoA + H+ in the cytosol. Dephospho Coenzyme A Kinase (EC 2.7.1.24), encoded by Shewanella_woodyi_ATCC_51908__.RAST.CDS.321. Rhea 18248; KEGG R00130; MetaNetX MNXR97762.
- D-4-Phosphopantothenate + CTP + L-cysteine → N-((R)-4-Phosphopantothenoyl)-L-cysteine + CMP + H+ + Diphosphate in the cytosol. (R)-4-Phosphopantothenate:L-Cysteine Ligase Ec:6.3.2.5, encoded by Shewanella_woodyi_ATCC_51908__.RAST.CDS.4818. MetaNetX MNXR4400.
- apoprotein + CoA → acyl carrier protein + H+ + adenosine 3,5-bismonophosphate(4-) in the cytosol. acyl-carrier protein synthase (EC 2.7.8.7), encoded by Shewanella_woodyi_ATCC_51908__.RAST.CDS.1331. MetaNetX MNXR81542.
- acyl carrier protein + H2O → apoprotein + H+ + Pantetheine 4-phosphate in the cytosol. [acyl-carrier-protein] phosphodiesterase (EC 3.1.4.14), encoded by Shewanella_woodyi_ATCC_51908__.RAST.CDS.1864. MetaNetX MNXR81549.